One subsystem of EMBL GEMs Syntrophomonas palmitatica JCM 14374, a genome-scale metabolic model of Syntrophomonas palmitatica JCM 14374: 86 reactions and 57 genes.
The model file names no subsystems; reactions are grouped by the subsystem or pathway that their identifiers have in BiGG, VMH, KEGG or MetaCyc, so a group may be only a fragment of its pathway.

reaction | equation | compartment | EC | gene rule | PMID
4-amino-4-deoxychorismate synthase | Chorismate + L-Glutamine => 4-amino-4-deoxychorismate + L-Glutamate | cytosol | 2.6.1.85 | WP_083453968.1 and WP_083453970.1 | -
4-aminobenzoate synthase | 4-amino-4-deoxychorismate => 4-Aminobenzoate + H+ + Pyruvate | cytosol | 4.1.3.38 | WP_054695524.1 or WP_083453967.1 | -
Dihydropteroate synthase | 4-Aminobenzoate + 6-hydroxymethyl-dihydropterin pyrophosphate => Dihydropteroate + Diphosphate | cytosol | 2.5.1.15 | WP_054695072.1 | -
Dihydrofolate synthase | ATP + Dihydropteroate + L-Glutamate => ADP + 7,8-Dihydrofolate + H+ + Phosphate | cytosol | 6.3.2.17 | WP_054692049.1 | -
Dihydrofolate reductase | 7,8-Dihydrofolate + H+ + NADPH <=> NADP+ + 5,6,7,8-Tetrahydrofolate | cytosol | 1.5.1.3 | - | -
1-deoxy-D-xylulose 5-phosphate synthase | Glyceraldehyde 3-phosphate + H+ + Pyruvate => CO2 + 1-deoxy-D-xylulose 5-phosphate | cytosol | 2.2.1.7 | WP_054692717.1 | -
1-deoxy-D-xylulose reductoisomerase | 1-deoxy-D-xylulose 5-phosphate + H+ + NADPH => 2-C-methyl-D-erythritol 4-phosphate + NADP+ | cytosol | 1.1.1.267 | - | -
2-C-methyl-D-erythritol 4-phosphate cytidylyltransferase | 2-C-methyl-D-erythritol 4-phosphate + CTP + H+ => 4-(cytidine 5'-diphospho)-2-C-methyl-D-erythritol + Diphosphate | cytosol | 2.7.7.60 | WP_054693639.1 | -
4-(cytidine 5'-diphospho)-2-C-methyl-D-erythritol kinase | 4-(cytidine 5'-diphospho)-2-C-methyl-D-erythritol + ATP => 2-phospho-4-(cytidine 5'-diphospho)-2-C-methyl-D-erythritol + ADP + H+ | cytosol | 2.7.1.148 | WP_054695173.1 or WP_083453922.1 | -
2-C-methyl-D-erythritol 2,4-cyclodiphosphate synthase | 2-phospho-4-(cytidine 5'-diphospho)-2-C-methyl-D-erythritol => 2-C-methyl-D-erythritol 2,4-cyclodiphosphate + CMP | cytosol | 4.6.1.12 | WP_054693641.1 | -
2C-methyl-D-erythritol 2,4 cyclodiphosphate dehydratase | 2-C-methyl-D-erythritol 2,4-cyclodiphosphate + 2 Flavodoxin reduced + H+ => 2 Flavodoxin semi oxidized + 1-hydroxy-2-methyl-2-(E)-butenyl 4-diphosphate + H2O | cytosol | - | - | -
1-hydroxy-2-methyl-2-(E)-butenyl 4-diphosphate reductase (dmpp) | H+ + 1-hydroxy-2-methyl-2-(E)-butenyl 4-diphosphate + NADH => Dimethylallyl diphosphate + H2O + NAD+ | cytosol | 1.17.1.2 | WP_083454067.1 | -
Dimethylallyltranstransferase | Dimethylallyl diphosphate + Isopentenyl diphosphate => Geranyl diphosphate + Diphosphate | cytosol | 2.5.1.1 | - | -
Geranyltranstransferase | Geranyl diphosphate + Isopentenyl diphosphate => Farnesyl diphosphate + Diphosphate | cytosol | 2.5.1.10 | - | -
Octaprenyl pyrophosphate synthase | Farnesyl diphosphate + 5 Isopentenyl diphosphate => All-trans-Octaprenyl diphosphate + 5 Diphosphate | cytosol | 2.5.1.90 | - | -
1,4-dihydroxy-2-naphthoate octaprenyltransferase | 1,4-Dihydroxy-2-naphthoate + All-trans-Octaprenyl diphosphate => 2-Demethylmenaquinone 8 + CO2 + H+ + Diphosphate | cytosol | - | - | -
S-adenosylmethione:2-demethylmenaquinone methyltransferase | 2-Demethylmenaquinone 8 + S-Adenosyl-L-methionine => S-Adenosyl-L-homocysteine + H+ + Menaquinone 8 | cytosol | - | WP_054694027.1 | -
Undecaprenyl diphosphate synthase | Farnesyl diphosphate + 8 Isopentenyl diphosphate => 8 Diphosphate + Undecaprenyl diphosphate | cytosol | 2.5.1, 2.5.1.31, 2.5.1. | WP_054694349.1 | -
Isopentenyl-diphosphate D-isomerase | Isopentenyl diphosphate <=> Dimethylallyl diphosphate | cytosol | 5.3.3.2 | WP_054697410.1 | -
1-hydroxy-2-methyl-2-(E)-butenyl 4-diphosphate reductase (ipdp) | H+ + 1-hydroxy-2-methyl-2-(E)-butenyl 4-diphosphate + NADH => H2O + Isopentenyl diphosphate + NAD+ | cytosol | 1.17.1.2 | WP_083454067.1 | -
Pyridoxine 5'-phosphate synthase | 1-deoxy-D-xylulose 5-phosphate + NAD+ + O-Phospho-4-hydroxy-L-threonine => CO2 + H+ + 2 H2O + NADH + Pyridoxine 5'-phosphate + Phosphate | cytosol | - | - | -
Pyridoxine 5'-phosphate oxidase | O2 + Pyridoxine 5'-phosphate => Hydrogen peroxide + Pyridoxal 5'-phosphate | cytosol | 1.4.3.5 | WP_083453796.1 | -
D-alanine transaminase | D-Alanine + Pyridoxal 5'-phosphate => Pyridoxamine 5'-phosphate + Pyruvate | cytosol | - | - | -
Pyridoxamine 5'-phosphate oxidase | H2O + O2 + Pyridoxamine 5'-phosphate => Hydrogen peroxide + Ammonium + Pyridoxal 5'-phosphate | cytosol | 1.4.3.5 | WP_083453796.1 | -
Thiazole phosphate synthesis | ATP + L-Cysteine + 1-deoxy-D-xylulose 5-phosphate + L-Tyrosine => 4-Methyl-5-(2-phosphoethyl)-thiazole + L-Alanine + AMP + CO2 + H+ + H2O + Diphosphate + 4-Hydroxy-benzyl alcohol | cytosol | - | - | -
Thiamine-phosphate diphosphorylase | 2-Methyl-4-amino-5-hydroxymethylpyrimidine diphosphate + 4-Methyl-5-(2-phosphoethyl)-thiazole + H+ => Diphosphate + Thiamin monophosphate | cytosol | 2.5.1.3 | WP_054692833.1 or WP_054692839.1 | -
Thiamine-phosphate kinase | ATP + Thiamin monophosphate => ADP + Thiamine diphosphate | cytosol | 2.7.4.16 | - | -
Glutamyl-tRNA synthetase | ATP + L-Glutamate + TRNA (Glu) => AMP + L-Glutamyl-tRNA(Glu) + Diphosphate | cytosol | 6.1.1.24 | WP_054693644.1 | -
Glutamyl-tRNA reductase | L-Glutamyl-tRNA(Glu) + H+ + NADPH => L-Glutamate 1-semialdehyde + NADP+ + TRNA (Glu) | cytosol | 1.2.1.70 | WP_083454015.1 | -
Glutamate-1-semialdehyde aminotransferase | L-Glutamate 1-semialdehyde <=> 5-Amino-4-oxopentanoate | cytosol | 5.4.3.8 | WP_054696694.1 | -
Porphobilinogen synthase | 2 5-Amino-4-oxopentanoate => H+ + 2 H2O + Porphobilinogen | cytosol | 4.2.1.24 | - | -
Hydroxymethylbilane synthase | H2O + 4 Porphobilinogen => Hydroxymethylbilane + 4 Ammonium | cytosol | 4.3.1.8 | - | -
Uroporphyrinogen-III synthase | Hydroxymethylbilane => H2O + Uroporphyrinogen III | cytosol | 4.2.1.75 | WP_054696685.1 | -
Uroporphyrinogen methyltransferase | 2 S-Adenosyl-L-methionine + Uroporphyrinogen III => 2 S-Adenosyl-L-homocysteine + Dihydrosirohydrochlorin + H+ | cytosol | 2.1.1.107 | WP_054696682.1 or WP_054696685.1 | -
Sirohydrochlorin dehydrogenase (NAD) | Dihydrosirohydrochlorin + NAD+ => H+ + NADH + Sirohydrochlorin | cytosol | 1.3.1.76 | WP_054696682.1 | -
Sirohydrochlorin ferrochelatase | Fe2+ + Sirohydrochlorin => 3 H+ + Siroheme | cytosol | 4.99.1.4 | WP_054696682.1 | -
Uroporphyrinogen decarboxylase (uroporphyrinogen III) | 4 H+ + Uroporphyrinogen III => 4 CO2 + Coproporphyrinogen III | cytosol | 4.1.1.37 | - | -
Coproporphyrinogen oxidase (O2 required) | Coproporphyrinogen III + 2 H+ + O2 => 2 CO2 + 2 H2O + Protoporphyrinogen IX | cytosol | 1.3.3.3 | WP_054694560.1 or WP_054695417.1 | -
Protoporphyrinogen oxidase (aerobic) | 1.5 O2 + Protoporphyrinogen IX => 3 H2O + Protoporphyrin | cytosol | 1.3.3.4 | WP_083453845.1 | -
Ferrochelatase | Fe2+ + Protoporphyrin => 2 H+ + Protoheme | cytosol | 4.99.1.1 | - | -
Oxygen Independent coproporphyrinogen-III oxidase | 2 S-Adenosyl-L-methionine + Coproporphyrinogen III => 2 CO2 + 2 5'-Deoxyadenosine + 2 L-Methionine + Protoporphyrinogen IX | cytosol | 1.3.99.22 | WP_054697935.1 or WP_083453769.1 | -
5'-deoxyadenosine nuclosidase | 5'-Deoxyadenosine + H2O => 5'-deoxyribose + Adenine | cytosol | - | - | -
O-Phospho-4-hydroxy-L-threonine:2-oxoglutarate aminotransferase | L-Glutamate + 2-Oxo-3-hydroxy-4-phosphobutanoate <=> 2-Oxoglutarate + O-Phospho-4-hydroxy-L-threonine | cytosol | 2.6.1.52 | - | -
4-amino-2-methyl-5-phosphomethylpyrimidine synthetase | 5-amino-1-(5-phospho-D-ribosyl)imidazole + H2O + NAD+ => 4-Amino-2-methyl-5-phosphomethylpyrimidine + 2 Formate + 3 H+ + NADH | cytosol | - | WP_054692845.1 | -
Phosphomethylpyrimidine kinase | 4-Amino-2-methyl-5-phosphomethylpyrimidine + ATP => 2-Methyl-4-amino-5-hydroxymethylpyrimidine diphosphate + ADP | cytosol | 2.7.4.7 | WP_054692833.1 | -
Aspartate 1-decarboxylase | L-Aspartate + H+ => Beta-Alanine + CO2 | cytosol | 4.1.1.15 | WP_054695060.1 | -
Pantothenate synthase | Beta-Alanine + ATP + (R)-Pantoate => AMP + H+ + (R)-Pantothenate + Diphosphate | cytosol | 6.3.2.1 | - | -
Pantothenate kinase | ATP + (R)-Pantothenate => D-4'-Phosphopantothenate + ADP + H+ | cytosol | 2.7.1.33 | WP_054695050.1 | -
Phosphopantothenate-cysteine ligase | D-4'-Phosphopantothenate + CTP + L-Cysteine => N-((R)-4-Phosphopantothenoyl)-L-cysteine + CMP + H+ + Diphosphate | cytosol | 6.3.2.5 | WP_054694667.1 | -
Phosphopantothenoylcysteine decarboxylase | N-((R)-4-Phosphopantothenoyl)-L-cysteine + H+ => CO2 + Pantetheine 4'-phosphate | cytosol | 4.1.1.36 | WP_054694667.1 | -
Pantetheine-phosphate adenylyltransferase | ATP + H+ + Pantetheine 4'-phosphate => Dephospho-CoA + Diphosphate | cytosol | 2.7.7.3 | WP_054696703.1 | -
Dephospho-CoA kinase | ATP + Dephospho-CoA => ADP + CoA + H+ | cytosol | 2.7.1.24 | WP_054693251.1 | -
L-aspartate oxidase | L-Aspartate + Ubiquinone-8 => H+ + Iminoaspartate + Ubiquinol-8 | cytosol | - | - | -
Quinolinate synthase | Dihydroxyacetone phosphate + Iminoaspartate => 2 H2O + Phosphate + Quinolinate | cytosol | 2.5.1.72 | WP_083453914.1 | -
Nicotinate-nucleotide diphosphorylase (carboxylating) | 2 H+ + 5-Phospho-alpha-D-ribose 1-diphosphate + Quinolinate => CO2 + Nicotinate D-ribonucleotide + Diphosphate | cytosol | 2.4.2.19 | WP_054695053.1 | -
Biotin synthase | Dethiobiotin + 2 Sulfur <=> Biotin + Hydrogen sulfide | cytosol | 2.8.1.6 | WP_054693172.1 | -
3,4-Dihydroxy-2-butanone-4-phosphate synthase | D-Ribulose 5-phosphate => 3,4-dihydroxy-2-butanone 4-phosphate + Formate + H+ | cytosol | 4.1.99.12 | - | -
Riboflavin synthase | 4-(1-D-Ribitylamino)-5-aminouracil + 3,4-dihydroxy-2-butanone 4-phosphate => 6,7-Dimethyl-8-(1-D-ribityl)lumazine + 2 H2O + Phosphate | cytosol | 2.5.1.78 | WP_083454010.1 | -
Riboflavin synthase | 2 6,7-Dimethyl-8-(1-D-ribityl)lumazine => 4-(1-D-Ribitylamino)-5-aminouracil + Riboflavin | cytosol | 2.5.1.9 | WP_054694879.1 | -
Riboflavin kinase | ATP + Riboflavin => ADP + FMN + H+ | cytosol | 2.7.1.26 | WP_054694870.1 | -
FMN adenylyltransferase | ATP + FMN + H+ => FAD + Diphosphate | cytosol | 2.7.7.2 | WP_054694870.1 | -
FMN reductase | FMN + H+ + NADH => Reduced FMN + NAD+ | cytosol | 1.5.1.42 | WP_054692522.1 | -
Erythrose 4-phosphate dehydrogenase | D-Erythrose 4-phosphate + H2O + NAD+ <=> 4-Phospho-D-erythronate + 2 H+ + NADH | cytosol | 1.2.1.72 | WP_054693961.1 | -
Erythronate 4-phosphate (4per) dehydrogenase | 4-Phospho-D-erythronate + NAD+ <=> H+ + NADH + 2-Oxo-3-hydroxy-4-phosphobutanoate | cytosol | 1.1.1.290 | - | -
GDP diphosphokinase | ATP + GDP => AMP + H+ + Guanosine 3',5'-bis(diphosphate) | cytosol | 2.7.6.5 | - | -
Guanosine-3',5'-bis(diphosphate) 3'-diphosphatase | H2O + Guanosine 3',5'-bis(diphosphate) => GDP + Diphosphate | cytosol | 3.1.7.2 | WP_054695129.1 | -
GTP cyclohydrolase I | GTP + H2O => 2-Amino-4-hydroxy-6-(erythro-1,2,3-trihydroxypropyl)dihydropteridine triphosphate + Formate + H+ | cytosol | 3.5.4.16 | WP_083454038.1 | -
Dihydroneopterin triphosphate pyrophosphatase | 2-Amino-4-hydroxy-6-(erythro-1,2,3-trihydroxypropyl)dihydropteridine triphosphate + H2O => Dihydroneopterin monophosphate + H+ + Diphosphate | cytosol | 3.6.1.67 | WP_054692318.1 or WP_083453841.1 | -
Dihydroneopterin monophosphate dephosphorylase | Dihydroneopterin monophosphate + H2O => Dihydroneopterin + Phosphate | cytosol | 3.6.1.- | WP_054692318.1 or WP_083453841.1 | -
Dihydroneopterin aldolase reversible | Dihydroneopterin <=> 6-hydroxymethyl dihydropterin + Glycolaldehyde | cytosol | 4.1.2.25 | WP_054693521.1 | -
6-hydroxymethyl-dihydropterin pyrophosphokinase | 6-hydroxymethyl dihydropterin + ATP => 6-hydroxymethyl-dihydropterin pyrophosphate + AMP + H+ | cytosol | 2.7.6.3 | WP_054695066.1 | -
GTP cyclohydrolase II (25drapp) | GTP + 3 H2O => 2,5-Diamino-6-(ribosylamino)-4-(3H)-pyrimidinone 5'-phosphate + Formate + 2 H+ + Diphosphate | cytosol | 3.5.4.25 | - | -
Diaminohydroxyphosphoribosylaminopryrimidine deaminase (25drapp) | 2,5-Diamino-6-(ribosylamino)-4-(3H)-pyrimidinone 5'-phosphate + H+ + H2O => 5-Amino-6-(5'-phosphoribosylamino)uracil + Ammonium | cytosol | 3.5.4.26 | WP_083453908.1 | -
5-amino-6-(5-phosphoribosylamino)uracil reductase | 5-Amino-6-(5'-phosphoribosylamino)uracil + H+ + NADPH => 5-Amino-6-(5'-phosphoribitylamino)uracil + NADP+ | cytosol | 1.1.1.193 | WP_083453908.1 | -
Pyrimidine phosphatase | 5-Amino-6-(5'-phosphoribitylamino)uracil + H2O => 4-(1-D-Ribitylamino)-5-aminouracil + Phosphate | cytosol | 3.1.3.- | - | -
GTP diphosphokinase | ATP + GTP => AMP + Guanosine 3'-diphosphate 5'-triphosphate + H+ | cytosol | 2.7.6.5 | - | -
Guanosine 3'-diphosphate 5'-triphosphate 3'-diphosphatase | Guanosine 3'-diphosphate 5'-triphosphate + H2O => GTP + Diphosphate | cytosol | 3.1.7.2 | WP_054695129.1 | -
Hydroxymethylpyrimidine kinase (ATP) | 4-Amino-5-hydroxymethyl-2-methylpyrimidine + ATP => 4-Amino-2-methyl-5-phosphomethylpyrimidine + ADP + H+ | cytosol | 2.7.1.49 | WP_054692833.1 | -
3-methyl-2-oxobutanoate hydroxymethyltransferase | 3-Methyl-2-oxobutanoate + H2O + 5,10-Methylenetetrahydrofolate => 2-Dehydropantoate + 5,6,7,8-Tetrahydrofolate | cytosol | 2.1.2.11 | WP_054695063.1 | -
2-dehydropantoate 2-reductase | 2-Dehydropantoate + H+ + NADPH => NADP+ + (R)-Pantoate | cytosol | 1.1.1.169 | WP_054694081.1 or WP_054694227.1 | -
NAD diphosphatase | H2O + NAD+ => AMP + 2 H+ + NMN | cytosol | 3.6.1.9 | WP_054695328.1 | -
Nicotinamide-nucleotide adenylyltransferase | ATP + H+ + NMN => NAD+ + Diphosphate | cytosol | 2.7.7.18 | WP_083453773.1 | -
NAD kinase | ATP + NAD+ => ADP + H+ + NADP+ | cytosol | 2.7.1.23 | WP_054692724.1 | -
NAD nucleosidase | H2O + NAD+ => ADPribose + H+ + Nicotinamide | cytosol | 3.5.1.- | - | -
Nicotinamidase | H2O + Nicotinamide => Nicotinate + Ammonium | cytosol | 3.5.1.19 | WP_054694621.1 | -
Ribosylnicotinamide kinase | ATP + N Ribosylnicotinamide C11H15N2O5 => ADP + H+ + NMN | cytosol | 2.7.1.22 | WP_054693055.1 | -

Genes: WP_054695524.1, WP_083453967.1, WP_083453968.1, WP_083453970.1, WP_054694027.1, WP_054692845.1, WP_083453908.1, WP_054695060.1, WP_054693172.1, WP_054695173.1, WP_083453922.1, WP_054694560.1, WP_054695417.1, WP_054697935.1, WP_083453769.1, WP_054692049.1, WP_054693521.1, WP_054695072.1, WP_083454067.1, WP_054692318.1, WP_083453841.1, WP_054693251.1, WP_054694081.1, WP_054694227.1, WP_054692717.1, WP_054693961.1, WP_054694870.1, WP_054692522.1, WP_054696694.1, WP_054695129.1, WP_083454015.1, WP_054693644.1, WP_083454038.1, WP_054692833.1, WP_054695066.1, WP_054697410.1, WP_054693641.1, WP_054693639.1, WP_054695063.1, WP_054695328.1, WP_054692724.1, WP_083453773.1, WP_054694621.1, WP_054695053.1, WP_083453796.1, WP_054695050.1, WP_054694667.1, WP_083453845.1, WP_054696703.1, WP_083453914.1, WP_083454010.1, WP_054694879.1, WP_054693055.1, WP_054696682.1, WP_054692839.1, WP_054694349.1, WP_054696685.1

Subsystem: Cofactor and Prosthetic Group Biosynthesis